AGORA2 Bacillus rubiinfantis mt2: Glyoxylate and dicarboxylate metabolism
Organism: Bacillus rubiinfantis mt2
7 reactions and 16 genes.

1. Formate Dehydrogenase (FDH), EC 1.2.1.2
   Formate + NAD+ → CO2 + NADH  (cytosol)
   Genes: BN1069_RS11035 or BN1069_RS04675 or BN1069_RS04665 or BN1069_RS04670 or BN1069_RS05475 or (BN1069_RS04680 or BN1069_RS11040)

2. Glyoxylate synthase, reversible (GLXS), EC 2.3.3.9
   CoA + H+ + L-malate ⇌ Acetyl-CoA + glyoxylate + H2O  (cytosol)
   Genes: BN1069_RS19180

3. Glyoxylate Oxidase (GLXO1)
   glyoxylate + H2O + NAD+ → 2 H+ + NADH + oxalate(2-)  (cytosol)
   Genes: BN1069_RS01370 or BN1069_RS16595 or BN1069_RS11970 or BN1069_RS12980 or BN1069_RS12395 or BN1069_RS11145

4. Glycolate dehydrogenase (NAD) (GLYCLTDx), EC 1.1.1.26
   glyoxylate + H+ + NADH → glycolate + NAD+  (cytosol)
   Genes: BN1069_RS14855 and BN1069_RS14855

5. Glycolate Dehydrogenase (NADP) (GLYCLTDy), EC 1.1.1.79
   glyoxylate + H+ + NADPH → glycolate + NADP+  (cytosol)
   Genes: BN1069_RS14855 and BN1069_RS14855

6. tartronate semialdehyde reductase irreversible (TRSAR)
   2-Hydroxy-3-oxopropanoate + H+ + NADH → D-glycerate + NAD+  (cytosol)
   Genes: BN1069_RS14795

7. tartronate semialdehyde reductase, NADP (TRSARry), EC 1.1.1.60
   2-Hydroxy-3-oxopropanoate + H+ + NADPH ⇌ D-glycerate + NADP+  (cytosol)
   Genes: BN1069_RS14795

Genes: BN1069_RS11035, BN1069_RS04675, BN1069_RS04665, BN1069_RS04670, BN1069_RS05475, BN1069_RS04680, BN1069_RS11040, BN1069_RS01370, BN1069_RS16595, BN1069_RS11970, BN1069_RS12980, BN1069_RS12395, BN1069_RS11145, BN1069_RS19180, BN1069_RS14855, BN1069_RS14795